Lysine biosynthesis - Shewanella rhizosphaerae
KEGG pathway srhs00300
Organism: Shewanella rhizosphaerae (Prokaryotes > Bacteria > other Gammaproteobacteria > Shewanella)
The steps and any description are KEGG's general ones. This genome's genes are matched to them by orthology.
Class: Metabolism > Amino acid metabolism

Lysine biosynthesis, succinyl-DAP pathway, aspartate => lysine (module M00016, complete in this genome):
1) L-Aspartate => 4-Phospho-L-aspartate. ATP + L-Aspartate <=> ADP + 4-Phospho-L-aspartate (R00480, EC 2.7.2.4). Catalysed by aspartate kinase: lysC (K0I63_04040); bifunctional aspartokinase / homoserine dehydrogenase 1: thrA (K0I63_05460); bifunctional aspartokinase / homoserine dehydrogenase 2: K0I63_02640.
2) 4-Phospho-L-aspartate => L-Aspartate 4-semialdehyde. L-Aspartate 4-semialdehyde + Orthophosphate + NADP+ <=> 4-Phospho-L-aspartate + NADPH + H+ (R02291, EC 1.2.1.11). Catalysed by aspartate-semialdehyde dehydrogenase: K0I63_11960.
3) L-Aspartate 4-semialdehyde => (2S,4S)-4-Hydroxy-2,3,4,5-tetrahydrodipicolinate. L-Aspartate 4-semialdehyde + Pyruvate <=> (2S,4S)-4-Hydroxy-2,3,4,5-tetrahydrodipicolinate + H2O (R10147, EC 4.3.3.7). Catalysed by 4-hydroxy-tetrahydrodipicolinate synthase: dapA (K0I63_09555).
4) (2S,4S)-4-Hydroxy-2,3,4,5-tetrahydrodipicolinate => 2,3,4,5-Tetrahydrodipicolinate. 2,3,4,5-Tetrahydrodipicolinate + NAD+ + H2O <=> (2S,4S)-4-Hydroxy-2,3,4,5-tetrahydrodipicolinate + NADH + H+ (R04198, EC 1.17.1.8). Catalysed by 4-hydroxy-tetrahydrodipicolinate reductase: dapB (K0I63_14695). Alternatively: 2,3,4,5-Tetrahydrodipicolinate + NADP+ + H2O <=> (2S,4S)-4-Hydroxy-2,3,4,5-tetrahydrodipicolinate + NADPH + H+ (R04199, EC 1.17.1.8). Catalysed by 4-hydroxy-tetrahydrodipicolinate reductase: dapB.
5) 2,3,4,5-Tetrahydrodipicolinate => N-Succinyl-2-L-amino-6-oxoheptanedioate. Succinyl-CoA + 2,3,4,5-Tetrahydrodipicolinate + H2O <=> CoA + N-Succinyl-2-L-amino-6-oxoheptanedioate (R04365, EC 2.3.1.117). Catalysed by 2,3,4,5-tetrahydropyridine-2,6-dicarboxylate N-succinyltransferase: dapD (K0I63_13650).
6) N-Succinyl-2-L-amino-6-oxoheptanedioate <=> N-Succinyl-LL-2,6-diaminoheptanedioate. N-Succinyl-LL-2,6-diaminoheptanedioate + 2-Oxoglutarate <=> N-Succinyl-2-L-amino-6-oxoheptanedioate + L-Glutamate (R04475, EC 2.6.1.17). Catalysed by acetylornithine/N-succinyldiaminopimelate aminotransferase: K0I63_02955.
7) N-Succinyl-LL-2,6-diaminoheptanedioate => LL-2,6-Diaminoheptanedioate. N-Succinyl-LL-2,6-diaminoheptanedioate + H2O <=> Succinate + LL-2,6-Diaminoheptanedioate (R02734, EC 3.5.1.18). Catalysed by succinyl-diaminopimelate desuccinylase: dapE (K0I63_09625), dapE (K0I63_14450).
8) LL-2,6-Diaminoheptanedioate <=> meso-2,6-Diaminoheptanedioate (R02735, EC 5.1.1.7). Catalysed by diaminopimelate epimerase: dapF (K0I63_01655).
9) meso-2,6-Diaminoheptanedioate => L-Lysine. meso-2,6-Diaminoheptanedioate <=> L-Lysine + CO2 (R00451, EC 4.1.1.20). Catalysed by diaminopimelate decarboxylase: lysA (K0I63_01650).

Further reactions:
* meso-2,6-Diaminoheptanedioate => UDP-N-acetylmuramoyl-L-alanyl-gamma-D-glutamyl-meso-2,6-diaminopimelate. ATP + UDP-N-acetylmuramoyl-L-alanyl-D-glutamate + meso-2,6-Diaminoheptanedioate <=> ADP + Orthophosphate + UDP-N-acetylmuramoyl-L-alanyl-gamma-D-glutamyl-meso-2,6-diaminopimelate (R02788, EC 6.3.2.13). Catalysed by UDP-N-acetylmuramoyl-L-alanyl-D-glutamate--2,6-diaminopimelate ligase: murE (K0I63_17895).
* UDP-N-acetylmuramoyl-L-alanyl-gamma-D-glutamyl-meso-2,6-diaminopimelate => UDP-N-acetylmuramoyl-L-alanyl-D-glutamyl-6-carboxy-L-lysyl-D-alanyl-D-alanine. ATP + UDP-N-acetylmuramoyl-L-alanyl-gamma-D-glutamyl-meso-2,6-diaminopimelate + D-Alanyl-D-alanine <=> ADP + Orthophosphate + UDP-N-acetylmuramoyl-L-alanyl-D-glutamyl-6-carboxy-L-lysyl-D-alanyl-D-alanine (R04617, EC 6.3.2.10). Catalysed by UDP-N-acetylmuramoyl-tripeptide--D-alanyl-D-alanine ligase: murF (K0I63_17890).
* L-Homoserine <=> L-Aspartate 4-semialdehyde. L-Homoserine + NAD+ <=> L-Aspartate 4-semialdehyde + NADH + H+ (R01773, EC 1.1.1.3). Catalysed by bifunctional aspartokinase / homoserine dehydrogenase 1: thrA; bifunctional aspartokinase / homoserine dehydrogenase 2: K0I63_02640.
* L-Homoserine <=> L-Aspartate 4-semialdehyde. L-Homoserine + NADP+ <=> L-Aspartate 4-semialdehyde + NADPH + H+ (R01775, EC 1.1.1.3). Catalysed by bifunctional aspartokinase / homoserine dehydrogenase 1: thrA; bifunctional aspartokinase / homoserine dehydrogenase 2: K0I63_02640.

Modules complete in this genome:
* Lysine biosynthesis, succinyl-DAP pathway, aspartate => lysine (M00016)
